beta-Lactam resistance - Allobrachymonas wangyanguii
KEGG pathway bwn01501
Organism: Allobrachymonas wangyanguii (Prokaryotes > Bacteria > Betaproteobacteria > Allobrachymonas)
The steps and any description are KEGG's general ones. This genome's genes are matched to them by orthology.
Only part of this genome's gene assignments is listed here.
Class: Human Diseases > Drug resistance: antimicrobial

Interactions and regulation (reference wiring, genes placed by orthology):
* Key: -> activation, -| inhibition, => induced expression, =| repressed expression, --- binding, -+- dissociation, ..> indirect effect, -/- lost interaction, ... state change.
* beta-Lactam antibiotics -| ACI3EV_02600 [mrcA]; mrdA; the complex of ACI3EV_02320 [acrA] + ACI3EV_01255 [oprM]

Genes:
* nagZ (ACI3EV_04655): beta-N-acetylhexosaminidase [K01207; EC 3.2.1.52]
* ACI3EV_02320: efflux RND transporter periplasmic adaptor subunit [K03585]
* ACI3EV_02600: penicillin-binding protein 1A [K05366; EC 2.4.99.28, 3.4.16.4]
* mrdA (ACI3EV_01115): penicillin-binding protein 2 [K05515; EC 3.4.16.4]
* ACI3EV_01255: efflux transporter outer membrane subunit [K18139]
